Nucleotides and nucleic acids in Paracoccus versutus DSM 582
Subsystem of EMBL GEMs Paracoccus versutus DSM 582, a genome-scale metabolic model of Paracoccus versutus DSM 582. It holds 7 reactions and 6 genes.
The model file names no subsystems; reactions are grouped by the subsystem or pathway that their identifiers have in BiGG, VMH, KEGG or MetaCyc, so a group may be only a fragment of its pathway.

- H2O + 3'-AMP => Adenosine + Phosphate in the cytosol. 3  nucleotidase  3  AMP (EC 3.1.3.6), encoded by WP_084196775.1.
- H2O + 3'-UMP => Phosphate + Uridine in the cytosol. 3  nucleotidase  3  UMP (EC 3.1.3.6), encoded by WP_084196775.1.
- H2O + 3'-cmp => Cytidine + Phosphate in the cytosol. 3  nucleotidase  3  cMP (EC 3.1.3.6), encoded by WP_084196775.1.
- H2O + 3'-GMP => Guanosine + Phosphate in the cytosol. 3  nucleotidase  guanosine 3  phosphate (EC 3.1.3.6), encoded by WP_084196775.1.
- ATP + N2-Formyl-N1-(5-phospho-D-ribosyl)glycinamide + L-Glutamine + H2O => ADP + 2-(Formamido)-N1-(5-phospho-D-ribosyl)acetamidine + L-Glutamate + 2 H+ + Phosphate in the cytosol. Phosphoribosylformylglycinamidine synthase (EC 6.3.5.3), encoded by WP_024843653.1 and WP_036749019.1 and WP_036756466.1.
- ATP + 2-(Formamido)-N1-(5-phospho-D-ribosyl)acetamidine => ADP + 5-amino-1-(5-phospho-D-ribosyl)imidazole + H+ + Phosphate in the cytosol. Phosphoribosylaminoimidazole synthetase (EC 6.3.3.1), encoded by WP_036753926.1.
- 2 H2O + O2 + Urate => Allantoin + CO2 + Hydrogen peroxide in the cytosol. Uricase (EC 1.7.3.3), encoded by WP_036753894.1.

Genes: WP_084196775.1, WP_036753926.1, WP_024843653.1, WP_036749019.1, WP_036756466.1, WP_036753894.1